Coenzyme F0 biosynthesis in Actinomadura mexicana

Class: Cofactor biosynthesis. Proteins placed by automatic annotation (unreviewed entries).

Member: 5-amino-6-(D-ribitylamino)uracil--L-tyrosine 4-hydroxyphenyl transferase (EC 2.5.1.147); 7,8-didemethyl-8-hydroxy-5-deazariboflavin synthase (EC 4.3.1.32). Genes: SAMN06265355_11852 (A0A239EQZ9)
  5-amino-6-(D-ribitylamino)uracil + L-tyrosine + S-adenosyl-L-methionine = 5-amino-5-(4-hydroxybenzyl)-6-(D-ribitylimino)-5,6-dihydrouracil + 2-iminoacetate + 5'-deoxyadenosine + L-methionine + H(+) [RHEA:55200]
  5-amino-5-(4-hydroxybenzyl)-6-(D-ribitylimino)-5,6-dihydrouracil + S-adenosyl-L-methionine = 7,8-didemethyl-8-hydroxy-5-deazariboflavin + 5'-deoxyadenosine + L-methionine + NH4(+) + H(+) [RHEA:55204]
